One subsystem of EMBL GEMs Legionella fairfieldensis ATCC 49588, a genome-scale metabolic model of Legionella fairfieldensis ATCC 49588: 14 reactions and 15 genes.
The model file names no subsystems; reactions are grouped by the subsystem or pathway that their identifiers have in BiGG, VMH, KEGG or MetaCyc, so a group may be only a fragment of its pathway.

reaction | equation | compartment | EC | gene rule | PMID
Phosphoribosylpyrophosphate synthetase | ATP + Alpha-D-Ribose 5-phosphate <=> AMP + H+ + 5-Phospho-alpha-D-ribose 1-diphosphate | cytosol | 2.7.6.1 | WP_014842608.1 or WP_028388199.1 | -
ATP phosphoribosyltransferase | ATP + 5-Phospho-alpha-D-ribose 1-diphosphate => Diphosphate + 1-(5-Phosphoribosyl)-ATP | cytosol | 2.4.2.17 | WP_028388695.1 | -
Phosphoribosyl-ATP pyrophosphatase | H2O + 1-(5-Phosphoribosyl)-ATP => H+ + Diphosphate + 1-(5-Phosphoribosyl)-AMP | cytosol | 3.6.1.31 | WP_035918384.1 | -
Phosphoribosyl-AMP cyclohydrolase | H2O + 1-(5-Phosphoribosyl)-AMP => 1-(5-Phosphoribosyl)-5-[(5-phosphoribosylamino)methylideneamino]imidazole-4-carboxamide | cytosol | 3.5.4.19 | WP_035918384.1 | -
1-(5-phosphoribosyl)-5-[(5-phosphoribosylamino)methylideneamino)imidazole-4-carboxamide isomerase | 1-(5-Phosphoribosyl)-5-[(5-phosphoribosylamino)methylideneamino]imidazole-4-carboxamide <=> 5-[(5-phospho-1-deoxyribulos-1-ylamino)methylideneamino]-1-(5-phosphoribosyl)imidazole-4-carboxamide | cytosol | 5.3.1.16 | WP_028388690.1 | -
Imidazole-glycerol-3-phosphate synthase | L-Glutamine + 5-[(5-phospho-1-deoxyribulos-1-ylamino)methylideneamino]-1-(5-phosphoribosyl)imidazole-4-carboxamide => 5-Amino-1-(5-Phospho-D-ribosyl)imidazole-4-carboxamide + D-erythro-1-(Imidazol-4-yl)glycerol 3-phosphate + L-Glutamate + H+ | cytosol | 4.1.3.- | WP_028388689.1 and WP_028388691.1 | -
Imidazoleglycerol-phosphate dehydratase | D-erythro-1-(Imidazol-4-yl)glycerol 3-phosphate => H2O + 3-(Imidazol-4-yl)-2-oxopropyl phosphate | cytosol | 4.2.1.19 | WP_028388692.1 | -
Histidinol-phosphate transaminase | L-Glutamate + 3-(Imidazol-4-yl)-2-oxopropyl phosphate => 2-Oxoglutarate + L-Histidinol phosphate | cytosol | 2.6.1.9 | WP_035918388.1 | -
Histidinol-phosphatase | H2O + L-Histidinol phosphate => L-Histidinol + Phosphate | cytosol | 3.1.3.15 | WP_028387960.1 or WP_028388692.1 | -
Histidinol dehydrogenase | H2O + L-Histidinol + 2 NAD+ => 3 H+ + L-Histidine + 2 NADH | cytosol | 1.1.1.23 | WP_028388694.1 | -
Histidase r | L-Histidine => Ammonium + Urocanate | cytosol | 4.3.1.3 | WP_028387836.1 | -
Urocanase | H2O + Urocanate => 4-Imidazolone-5-propanoate | cytosol | 4.2.1.49 | WP_028387835.1 | -
Imidazolonepropionase | H2O + 4-Imidazolone-5-propanoate => H+ + N-Formimidoyl-L-glutamate | cytosol | 3.5.2.7 | WP_028387727.1 | -
Formimidoylglutamase | H+ + H2O + N-Formimidoyl-L-glutamate => L-Glutamate + Formamide | cytosol | 3.5.3.8 | WP_028387725.1 | -

Genes: WP_028388695.1, WP_028387725.1, WP_028387836.1, WP_028388694.1, WP_028387960.1, WP_028388692.1, WP_035918388.1, WP_028388689.1, WP_028388691.1, WP_028387727.1, WP_035918384.1, WP_028388690.1, WP_014842608.1, WP_028388199.1, WP_028387835.1

Subsystem: Histidine metabolism